Fatty acid beta-oxidation in Falsiroseomonas stagni DSM 19981

Class: Lipid metabolism. Proteins placed by automatic annotation (unreviewed entries).

Member: 3-hydroxyacyl-CoA dehydrogenase (EC 1.1.1.35). Genes: SAMN02745775_102127 (A0A1I3Z508)
  a (3S)-3-hydroxyacyl-CoA + NAD(+) = a 3-oxoacyl-CoA + NADH + H(+) [RHEA:22432]
Other members. Genes: SAMN02745775_102588 (A0A1I3ZME2)
